# Lipid metabolism > fatty acid biosynthesis > acetyl-CoA carboxylation > polymeric acetyl-CoA carboxylase complex > BC-BCCP-BADC subcomplex > biotin carboxyl carrier subunit (BCCP)

Organism: Actinidia chinensis
Source: MapMan bin assignment (PLAZA 5.0)

Genes assigned to this bin (4):
Actinidia03275 Actinidia06799 Actinidia19004 Actinidia35030

Identifier: 5.1.3.2.3.2
Parent bin: Lipid metabolism > fatty acid biosynthesis > acetyl-CoA carboxylation > polymeric acetyl-CoA carboxylase complex > BC-BCCP-BADC subcomplex
